Thiamine diphosphate biosynthesis in Pseudoclavibacter caeni

Class: Cofactor biosynthesis. Proteins placed by automatic annotation (unreviewed entries).

Sub-pathway: 4-amino-2-methyl-5-diphosphomethylpyrimidine from 5-amino-1-(5-phospho-D-ribosyl)imidazole
Step 2 of 3: hydroxymethylpyrimidine kinase (EC 2.7.1.49); phosphooxymethylpyrimidine kinase (EC 2.7.4.7). Genes: thiD (F8O02_07155, A0A7C8BMT4)
  4-amino-5-hydroxymethyl-2-methylpyrimidine + ATP = 4-amino-2-methyl-5-(phosphooxymethyl)pyrimidine + ADP + H(+) [RHEA:23096]
  4-amino-2-methyl-5-(phosphooxymethyl)pyrimidine + ATP = 4-amino-2-methyl-5-(diphosphooxymethyl)pyrimidine + ADP [RHEA:19893]

Sub-pathway: thiamine phosphate from 4-amino-2-methyl-5-diphosphomethylpyrimidine and 4-methyl-5-(2-phosphoethyl)-thiazole
Step 1 of 1: thiamine phosphate synthase (EC 2.5.1.3). Genes: thiE (F8O02_07180, A0A7C8FTA8)
  2-(2-carboxy-4-methylthiazol-5-yl)ethyl phosphate + 4-amino-2-methyl-5-(diphosphooxymethyl)pyrimidine + 2 H(+) = thiamine phosphate + CO2 + diphosphate [RHEA:47848]
  4-methyl-5-(2-phosphooxyethyl)-thiazole + 4-amino-2-methyl-5-(diphosphooxymethyl)pyrimidine + H(+) = thiamine phosphate + diphosphate [RHEA:22328]
  2-[(2R,5Z)-2-carboxy-4-methylthiazol-5(2H)-ylidene]ethyl phosphate + 4-amino-2-methyl-5-(diphosphooxymethyl)pyrimidine + 2 H(+) = thiamine phosphate + CO2 + diphosphate [RHEA:47844]

Sub-pathway: thiamine diphosphate from thiamine phosphate
Step 1 of 1: thiamine-phosphate kinase (EC 2.7.4.16). Genes: thiL (F8O02_03215, A0A7C8FJ14)
  thiamine phosphate + ATP = thiamine diphosphate + ADP [RHEA:15913]

Not placed at a step:
Member: pyridoxal kinase (EC 2.7.1.35). Genes: F8O02_04095 (A0A7C8BPA9)
  pyridoxal + ATP = pyridoxal 5'-phosphate + ADP + H(+) [RHEA:10224]
Member: phosphomethylpyrimidine synthase (EC 4.1.99.17). Genes: thiC (F8O02_08260, A0A7C8FQF8)
  5-amino-1-(5-phospho-beta-D-ribosyl)imidazole + S-adenosyl-L-methionine = 4-amino-2-methyl-5-(phosphooxymethyl)pyrimidine + CO + 5'-deoxyadenosine + formate + L-methionine + 3 H(+) [RHEA:24840]
Member: thiazole synthase (EC 2.8.1.10). Genes: thiG (F8O02_07165, A0A7C8FSC5)
  [ThiS sulfur-carrier protein]-C-terminal-Gly-aminoethanethioate + 2-iminoacetate + 1-deoxy-D-xylulose 5-phosphate = [ThiS sulfur-carrier protein]-C-terminal Gly-Gly + 2-[(2R,5Z)-2-carboxy-4-methylthiazol-5(2H)-ylidene]ethyl phosphate + 2 H2O + H(+) [RHEA:26297]
